syringetin biosynthesis

Organism: Musa balbisiana
Source: MbalbisianaCyc enzyme list, placed on PMN pathways by enzyme name (computationally predicted pathway/genome database)

Identifier: PWY-5391
Pathway class: Flavonol Biosynthesis
Linked pathways: (+)-dihydrokaempferol -> flavonol biosynthesis
Evidence in the reference record: computational

Summary (from the reference record of this pathway):
General background: The 3',5'-methylated flavonol syringetin and its precursor myricetin has been found throughout the plant kingdom (e.g. [PMID 1367884] [PMID 10856635] [PMID 14690384] [PMID 15806302] but as for many other flavonoids the glycosylated derivatives occur more frequently than their aglycons. The occurrence of laricitrin, the 3'-monomethylated derivative of myricetin and direct precursor for syringetin has been verified during metabolic profiling in plants [PMID 17002441]. That demonstrates the existence of that compound (and its glucosides) on its own, indicating that laricitrin is not merely a transient intermediate of the pathway as assumed earlier. The pharmaceutical importance for human health has been demonstrated for many flavonols (for example pinobanksin biosynthesis, kaempferol glycoside biosynthesis (Arabidopsis), rutin biosynthesis). Similar reports exist with regard to myricetin and its methylated derivatives. The therapeutic potential of these compounds are considerable, as antioxidants as well as their use as anti-inflammatory, antiartherosclerotic and antithrombotic agents that have been revealed in related animal research (reviewed by [PMID 9251891]). Moreover, myricetin was found to reduce the danger of skin cancer, indicating its usefulness as an anticarcinogen [PMID 3128399]. About the pathway: The enzymatic step(s) representing the entry towards the biosynthetic route of syringetin are catalyzed by enzymes that form the intermediate dihydromyricetin. That is the first flavonol bearing three hydroxyl groups on the flavonoid B-ring. Dihydromyricetin is the branch point flavonol that is central to both the formation of syringetin and the biosynthesis of corresponding anthocyanins such as delphinidin (see anthocyanin biosynthesis (delphinidin 3-O-glucoside)) and derivatives thereof (e.g. petunidin, hirsutin, ternatin). The enzymes catalyzing the formation of dihydromyrecetin are cytochrome P450 dependent monooxygenases that either introduce two hydroxyl groups to dihydrokaempferol (flavonoid 3',5'-hydroxylases)(e.g. [PMID 10476065]) or form that compound using the successive interconnection of flavonoid 3'-hydroxylase (e.g. [PMID 10504566]) and flavonoid 3',5'-hydroxylase (e.g. [PMID 10567704]) via dihydroquercetin. The 2-oxoglutarate dependent flavonol synthase catalyzing the formation of flavonols from dihydroflavonols (EC 1.14.11.23) have been found in several plants [PMID 16556978] [PMID 12620339] [PMID 12782296] however the specific conversion of dihyromyricetin to myricetin remains to be corroborated. The final step in the pathway, the 3'- and 5'-O-methylation forming laricitrin and syringetin, respectively is carried out by a unique O-methyltransferase (CrOMT2) that catalyzes two consecutive methylation steps on the same substrate. It was demonstrated that dihydromyricetin was also a suitable substrate for this enzyme. The methylation pattern corresponds to the glycosides and anthocyanins found in Catharanthus roseus which supports the involvement of CrOMT2 in their biosynthesis [PMID 12482447].

Steps:
1. (+)-dihydrokaempferol + NADPH + dioxygen => (+)-taxifolin + NADP+ + H2O (EC 1.14.13.21; RXN-525)
   enzyme: flavonoid 3'-monooxygenase, encoded by ITC1587_BCHR5_G14264, ITC1587_BCHR10_G29618, ITC1587_BCHRUN_RANDOM_G35603, ITC1587_BCHR3_G08194, ITC1587_BCHR6_G16679, ITC1587_BCHR11_G32348, ITC1587_BCHRUN_RANDOM_G38390, ITC1587_BCHR6_G18000, ITC1587_BCHRUN_RANDOM_G39640, ITC1587_BCHR7_G21387, ITC1587_BCHR1_G00427, ITC1587_BCHR1_G00705, ITC1587_BCHR8_G23782, ITC1587_BCHR8_G23786, ITC1587_BCHR5_G12455, ITC1587_BCHR2_G03400
2. (+)-taxifolin + dioxygen + NADPH + H+ => (+)-dihydromyricetin + NADP+ + H2O (EC 1.14.13; RXN-13718)
   no enzyme is linked to this step in the database
3. (+)-dihydromyricetin + 2-oxoglutarate + dioxygen => myricetin + succinate + CO2 + H2O (EC 1.14.20.6; RXN-8450)
   no enzyme is linked to this step in the database
4. S-adenosyl-L-methionine + myricetin => H+ + laricitrin + S-adenosyl-L-homocysteine (EC 2.1.1.267; RXN-8451)
   no enzyme is linked to this step in the database
5. S-adenosyl-L-methionine + laricitrin => syringetin + S-adenosyl-L-homocysteine + H+ (EC 2.1.1.267; RXN-8452)
   no enzyme is linked to this step in the database

Genes (16): ITC1587_BCHR5_G14264, ITC1587_BCHR10_G29618, ITC1587_BCHRUN_RANDOM_G35603, ITC1587_BCHR3_G08194, ITC1587_BCHR6_G16679, ITC1587_BCHR11_G32348, ITC1587_BCHRUN_RANDOM_G38390, ITC1587_BCHR6_G18000, ITC1587_BCHRUN_RANDOM_G39640, ITC1587_BCHR7_G21387, ITC1587_BCHR1_G00427, ITC1587_BCHR1_G00705, ITC1587_BCHR8_G23782, ITC1587_BCHR8_G23786, ITC1587_BCHR5_G12455, ITC1587_BCHR2_G03400
